Organism: Sousa chinensis. Proteins placed by automatic annotation (unreviewed entries).

Member: ribonucleoside-diphosphate reductase (EC 1.17.4.1). Genes: DBR06_SOUSAS36010022 (A0A484GSE5)
  a 2'-deoxyribonucleoside 5'-diphosphate + [thioredoxin]-disulfide + H2O = a ribonucleoside 5'-diphosphate + [thioredoxin]-dithiol [RHEA:23252]

Pathway: DNA replication (genetic information processing) in Sousa chinensis.
